Organism: Kineosphaera limosa NBRC 100340. Proteins placed by automatic annotation (unreviewed entries).

Member: molybdopterin molybdotransferase (EC 2.10.1.1). Genes: moeA (KILIM_113_00090, K6X1I1)
  adenylyl-molybdopterin + molybdate = Mo-molybdopterin + AMP + H(+) [RHEA:35047]
Member: GTP 3',8-cyclase (EC 4.1.99.22). Genes: moaA (KILIM_005_01110, K6X6Q2)
  GTP + AH2 + S-adenosyl-L-methionine = (8S)-3',8-cyclo-7,8-dihydroguanosine 5'-triphosphate + 5'-deoxyadenosine + L-methionine + A + H(+) [RHEA:49576]
Member: cyclic pyranopterin monophosphate synthase (EC 4.6.1.17). Genes: moaC (KILIM_113_00100, K6VPT8)
  (8S)-3',8-cyclo-7,8-dihydroguanosine 5'-triphosphate = cyclic pyranopterin phosphate + diphosphate [RHEA:49580]
Other members. Genes: mog (KILIM_113_00110, K6XHB1)

Pathway: molybdopterin biosynthesis (cofactor biosynthesis) in Kineosphaera limosa NBRC 100340.
